Regulation of insulin secretion

Organism: Canis familiaris
Source: Reactome R-CFA-422356; GO: regulation of insulin secretion (GO:0050796)

Inferred computationally, by protein orthology, from the curated human pathway; names of forms and residue numbers follow that pathway's proteins.

Parent pathway: Integration of energy metabolism
Sub-pathways:
- Free fatty acids regulate insulin secretion
- Glucagon-like Peptide-1 (GLP1) regulates insulin secretion
- Acetylcholine regulates insulin secretion
- Adrenaline,noradrenaline inhibits insulin secretion

PMID: 18200017, 11815463, 11078440, 16321791, 16556766

Steps, following the curated links (steps without a link are placed after those that make their inputs):

Reaction 1: Transport of Extracellular Glucose to the Cytosol by GLUT1 and GLUT2
Glc [extracellular region] → Glc [cytosol]
Catalysed by: GLUT1,2 [plasma membrane], D-glucose transmembrane transporter activity
Where:
  Glc = D-glucopyranose
  GLUT1,2 = any of GLUT1 / SLC2A1 tetramer, GLUT2 / SLC2A2 tetramer
  GLUT1 / SLC2A1 tetramer = complex of 4 SLC2A1
  GLUT2 / SLC2A2 tetramer = complex of 4 SLC2A2
PMID: 9751501, 11780755, 7593639, 8027028, 7929812, 7589840, 8987985, 17380317, 8457197

Reaction 2: KCNJ11 tetramer:ABCC8 tetramer binds 4xATP, closing the channel
4 ATP [cytosol] + KCNJ11 tetramer:ABCC8:Mg2+:ADP tetramer [plasma membrane] → 4 Mg2+:ADP [cytosol] + KCNJ11:ATP tetramer:ABCC8 tetramer [plasma membrane]
Catalysed by: KCNJ11 tetramer:ABCC8:Mg2+:ADP tetramer [plasma membrane], ATP binding (active unit: ABCC8)
Activated by: Glc [cytosol] | RAPGEF4:cAMP Complex [plasma membrane] | RAPGEF3:cAMP complex [plasma membrane]
Inhibitors (-): Zn2+ [extracellular region]
Where:
  KCNJ11 tetramer:ABCC8:Mg2+:ADP tetramer = complex of 4 KCNJ11, 4 ABCC8:Mg2+:ADP
  ABCC8:Mg2+:ADP = complex of ABCC8, Mg2+:ADP
  Mg2+:ADP = complex of ADP(3-), Mg2+
  KCNJ11:ATP tetramer:ABCC8 tetramer = complex of 4 ABCC8, 4 KCNJ11:ATP
  KCNJ11:ATP = complex of KCNJ11, ATP
  RAPGEF4:cAMP Complex = complex of 2 cAMP, RAPGEF4
  cAMP = 3',5'-cyclic AMP(1-)
  RAPGEF3:cAMP complex = complex of cAMP, RAPGEF3
PMID: 10206966, 18596924, 20086079, 16332676, 19587354, 10866047, 17919183, 10868950, 10194514, 17021801, 11078440, 18346985, 16513675, 17380317, 16556766
Next: step 3

Reaction 3: Calcium Influx through Voltage-gated Calcium Channels
Ca2+ [extracellular region] → Ca2+ [cytosol]
Catalysed by: Voltage-gated Calcium Channels (pancreatic beta cell) [plasma membrane], voltage-gated calcium channel activity
Where:
  Voltage-gated Calcium Channels (pancreatic beta cell) = any of Voltage-gated Calcium Channel, L-type 1.2, Voltage-gated Calcium Channel, L-type, 1.3, Voltage-gated Calcium Channel, P,Q-type 2.1, Voltage-gated Calcium Channel, R-type 2.3
  Voltage-gated Calcium Channel, L-type 1.2 = complex of Beta Subunit of Voltage-dependent Calcium Channel (pancreatic beta cell), CACNA1C, CACNA2D2(19-1150)
  Beta Subunit of Voltage-dependent Calcium Channel (pancreatic beta cell) = any of CACNB2, CACNB3
  Voltage-gated Calcium Channel, L-type, 1.3 = complex of Beta Subunit of Voltage-dependent Calcium Channel (pancreatic beta cell), CACNA2D2(19-1150), CACNA1D
  Voltage-gated Calcium Channel, P,Q-type 2.1 = complex of CACNA1A, Beta Subunit of Voltage-dependent Calcium Channel (pancreatic beta cell), CACNA2D2(19-1150)
  Voltage-gated Calcium Channel, R-type 2.3 = complex of Beta Subunit of Voltage-dependent Calcium Channel (pancreatic beta cell), CACNA2D2(19-1150), CACNA1E
PMID: 11815463, 15000528, 15585596, 11815462, 10424882, 11815460, 16513675, 15504896, 1309948, 17660294, 16868246

Reaction 4: Meglitinides bind ABCC8
Meglitinides [extracellular region] + KCNJ11 tetramer:ABCC8:Mg2+:ADP tetramer [plasma membrane] → ABCC8:Meglitinides [plasma membrane]
Where:
  Meglitinides = any of nateglinide, AGEE-623ZW, mitiglinide
  nateglinide = nateglinide [Guide to Pharmacology:6833]
  AGEE-623ZW = repaglinide [Guide to Pharmacology:6841]
  mitiglinide = mitiglinide [PubChem Compound:121891]
  ABCC8:Meglitinides = complex of Meglitinides, KCNJ11 tetramer:ABCC8:Mg2+:ADP tetramer
PMID: 10773014, 11264248, 11577798, 31067468, 12764427, 9739505, 15678092, 29108130, 23992284, 12196472, 11716850

Reaction 5: SU drugs bind ABCC8 (in KCNJ11 tetramer:ABCC8:Mg2+:ADP tetramer)
SU drugs [extracellular region] + KCNJ11 tetramer:ABCC8:Mg2+:ADP tetramer [plasma membrane] → ABCC8:SU drugs [plasma membrane]
Where:
  SU drugs = any of tolbutamide, chlorpropamide, tolazamide, glipizide, gliclazide, glyburide, glimepiride
  tolbutamide = tolbutamide [Guide to Pharmacology:6848]
  chlorpropamide = chlorpropamide [Guide to Pharmacology:6801]
  tolazamide = tolazamide [Guide to Pharmacology:6847]
  glipizide = glipizide [Guide to Pharmacology:6821]
  gliclazide = gliclazide [PubChem Compound:3475]
  glyburide = glibenclamide [Guide to Pharmacology:2414]
  glimepiride = glimepiride [Guide to Pharmacology:6820]
  ABCC8:SU drugs = complex of SU drugs, KCNJ11 tetramer:ABCC8:Mg2+:ADP tetramer
PMID: 10526167, 6435940, 9350615, 12475777, 15305887, 3923453, 9726229, 6019353, 3517644, 27713388, 11078469, 18220763, 13459201, 6424440, 8675920, 17259518, 30392544, 26517901, 10342826

Participating genes (sub-pathways included) (54): 1133, 1135, 7386, 7387, 7638, 9724, A0A8I3RYN2, ABCC8, ACSL3, ACSL4, ADCY5, ADCY6, ADRA2A, ADRA2C, CACNA1A, CACNA1C, CACNA1D, CACNA1E, CACNA2D2, CACNB2, CACNB3, CD36, FFAR1, GCG, GLP1R, GNA11, GNA14, GNAQ, GNAS, GNB1, GNB2, GNB3, GNB4, GNB5, GNG11, GNG13, GNG2, GNG3, GNG4, GNG8, GNGT1, GNGT2, KCNJ11, LOC119877015, MARCKS, PLCB1, PLCB2, PLCB3, PRKCA, RAP1A, RAPGEF3, RAPGEF4, SLC2A1, SLC2A2